Lipoate biosynthesis in Variibacter gotjawalensis GJW-30

Genome GCF_002355335.1 (Alphaproteobacteria); 2 of 3 orthologous groups present.

- LipA, Lipoate synthase (COG0320; EC 2.8.1.8): GJW30_RS14895 (WP_096356650.1, 316 aa)
- LipB, Lipoate-protein ligase B (COG0321; EC 2.3.1.181): GJW30_RS14500 (WP_096356515.1, 236 aa)
Not found in this genome: LplA (COG0095)
